A KEGG organism pathway
Organism: Candidatus Enterococcus lemimoniae 12C11_DIV0727
Projected from a reference pathway through KEGG orthologs, so not all of it need apply to this organism.
Only part of this genome's gene assignments is listed here.

[Reactions]
* D-Mannose => D-Mannose 6-phosphate. Protein N(pi)-phospho-L-histidine + D-Mannose <=> Protein histidine + D-Mannose 6-phosphate (R02630, EC 2.7.1.191). Catalysed by mannose PTS system EIID component: A5866_001772, A5866_002885.

This pathway is Fructose and mannose metabolism - Candidatus Enterococcus lemimoniae 12C11_DIV0727.
KEGG pathway elem00051
Class: Metabolism > Carbohydrate metabolism
